superpathway of L-lysine, L-threonine and L-methionine biosynthesis II

Organism: Hordeum vulgare subsp. vulgare
Source: BarleyCyc enzyme list, placed on PMN pathways by enzyme name (computationally predicted pathway/genome database)

Steps:
[L-homoserine biosynthesis]
1. L-aspartate + ATP => L-aspartyl-4-phosphate + ADP (EC 2.7.2.4; ASPARTATEKIN-RXN)
   enzyme: aspartate kinase, encoded by HORVU.MOREX.r3.3HG0312320, HORVU.MOREX.r3.5HG0533540, HORVU.MOREX.r3.5HG0533960, HORVU.MOREX.r3.5HG0471620
2. L-aspartyl-4-phosphate + NADPH + H+ <=> L-aspartate 4-semialdehyde + phosphate + NADP+ (EC 1.2.1.11; ASPARTATE-SEMIALDEHYDE-DEHYDROGENASE-RXN)
   enzyme: aspartate-semialdehyde dehydrogenase, encoded by HORVU.MOREX.r3.5HG0512380
3. L-aspartate 4-semialdehyde + NAD(P)H + H+ => L-homoserine + NAD(P)+ (EC 1.1.1.3; HOMOSERDEHYDROG-RXN)
   enzyme: homoserine dehydrogenase, encoded by HORVU.MOREX.r3.5HG0463300, HORVU.MOREX.r3.5HG0471620
[L-methionine biosynthesis II (plants)]
4. L-homoserine + ATP => H+ + O-phospho-L-homoserine + ADP (EC 2.7.1.39; HOMOSERKIN-RXN)
   enzyme: homoserine kinase, encoded by HORVU.MOREX.r3.2HG0197860, HORVU.MOREX.r3.6HG0633830
5. L-cysteine + O-phospho-L-homoserine => L-cystathionine + phosphate (EC 2.5.1.48; CYSPH-RXN)
   no enzyme is linked to this step in the database
6. L-cystathionine => 2-aminoprop-2-enoate + L-homocysteine (EC 4.4.1.8; RXN-15131)
   no enzyme is linked to this step in the database
7. 2-aminoprop-2-enoate => 2-iminopropanoate (RXN-15124; spontaneous)
8. 2-iminopropanoate + H2O => pyruvate + ammonium (EC 3.5.99.10; RXN-15127; spontaneous)
   enzyme: 2-iminopropanoate deaminase, encoded by HORVU.MOREX.r3.2HG0141200
9. 5-methyltetrahydropteroyl tri-L-glutamate + L-homocysteine => tetrahydropteroyl tri-L-glutamate + L-methionine (EC 2.1.1.14; HOMOCYSMET-RXN)
   enzyme: cobalamin-independent homocysteine transmethylase, encoded by HORVU.MOREX.r3.4HG0333100, HORVU.MOREX.r3.5HG0425010
   follows step 6
[L-lysine biosynthesis VI]
10. pyruvate + L-aspartate 4-semialdehyde => (2S,4S)-4-hydroxy-2,3,4,5-tetrahydrodipicolinate + H2O + H+ (EC 4.3.3.7; DIHYDRODIPICSYN-RXN)
   enzyme: 4-hydroxy-tetrahydrodipicolinate synthase, encoded by HORVU.MOREX.r3.2HG0186710, HORVU.MOREX.r3.2HG0204440
   follows step 2
11. (2S,4S)-4-hydroxy-2,3,4,5-tetrahydrodipicolinate + NAD(P)H + H+ => (S)-2,3,4,5-tetrahydrodipicolinate + NAD(P)+ + H2O (EC 1.17.1.8; RXN-14014)
   enzyme: 4-hydroxy-tetrahydrodipicolinate reductase, encoded by HORVU.MOREX.r3.4HG0392430, HORVU.MOREX.r3.2HG0131120, HORVU.MOREX.r3.7HG0747570, HORVU.MOREX.r3.4HG0413680, HORVU.MOREX.r3.1HG0021320, HORVU.MOREX.r3.1HG0078980, HORVU.MOREX.r3.7HG0715660
12. (S)-2,3,4,5-tetrahydrodipicolinate + L-glutamate + H2O + H+ <=> L,L-diaminopimelate + 2-oxoglutarate (EC 2.6.1.83; RXN-7737)
   enzyme: L,L-diaminopimelate aminotransferase, encoded by HORVU.MOREX.r3.7HG0735860, HORVU.MOREX.r3.4HG0399940, HORVU.MOREX.r3.4HG0383590
13. L,L-diaminopimelate => meso-diaminopimelate (EC 5.1.1.7; DIAMINOPIMEPIM-RXN)
   enzyme: diaminopimelate epimerase, encoded by HORVU.MOREX.r3.5HG0442360
14. meso-diaminopimelate + H+ => L-lysine + CO2 (EC 4.1.1.20; DIAMINOPIMDECARB-RXN)
   enzyme: diaminopimelate decarboxylase, encoded by HORVU.MOREX.r3.6HG0560180
[L-threonine biosynthesis]
15. O-phospho-L-homoserine + H2O => phosphate + L-threonine (EC 4.2.3.1; THRESYN-RXN)
   enzyme: threonine synthase, encoded by HORVU.MOREX.r3.3HG0281850, HORVU.MOREX.r3.1HG0083320
   follows step 4

Genes (27): HORVU.MOREX.r3.3HG0312320, HORVU.MOREX.r3.5HG0533540, HORVU.MOREX.r3.5HG0533960, HORVU.MOREX.r3.5HG0471620, HORVU.MOREX.r3.5HG0512380, HORVU.MOREX.r3.5HG0463300, HORVU.MOREX.r3.2HG0197860, HORVU.MOREX.r3.6HG0633830, HORVU.MOREX.r3.2HG0141200, HORVU.MOREX.r3.4HG0333100, HORVU.MOREX.r3.5HG0425010, HORVU.MOREX.r3.2HG0186710, HORVU.MOREX.r3.2HG0204440, HORVU.MOREX.r3.4HG0392430, HORVU.MOREX.r3.2HG0131120, HORVU.MOREX.r3.7HG0747570, HORVU.MOREX.r3.4HG0413680, HORVU.MOREX.r3.1HG0021320, HORVU.MOREX.r3.1HG0078980, HORVU.MOREX.r3.7HG0715660, HORVU.MOREX.r3.7HG0735860, HORVU.MOREX.r3.4HG0399940, HORVU.MOREX.r3.4HG0383590, HORVU.MOREX.r3.5HG0442360, HORVU.MOREX.r3.6HG0560180, HORVU.MOREX.r3.3HG0281850, HORVU.MOREX.r3.1HG0083320

Identifier: PWY-724
Pathway class: Amino Acid Biosynthesis
Sub-pathways: L-lysine biosynthesis VI; L-homoserine biosynthesis; L-methionine biosynthesis II (plants); L-threonine biosynthesis
Evidence in the reference record: computational

Summary (from the reference record of this pathway):
Summary from MetaCyc: Unlike the microbial aspartate superpathway where O-succinyl-homoserine is the intermediate for methionine biosynthesis from homoserine whereas O-phospho-homoserine is the intermediate for threonine biosynthesis (see superpathway of L-lysine, L-threonine and L-methionine biosynthesis I), plants utilize O-phospho-homoserine for the synthesis of both methionine and threonine. Thus in the plant aspartate superpathway O-phospho-homoserine is the branching point for methione and threonine biosynthesis, whereas in the microbial super pathway homoserine is the branching point.
